One subsystem of EMBL GEMs Thermovibrio ammonificans HB 1, a genome-scale metabolic model of Thermovibrio ammonificans HB 1: 8 reactions and 5 genes.
The model file names no subsystems; reactions are grouped by the subsystem or pathway that their identifiers have in BiGG, VMH, KEGG or MetaCyc, so a group may be only a fragment of its pathway.

reaction | equation | compartment | EC | gene rule | PMID
Glycolaldehyde dehydrogenase | Glycolaldehyde + H2O + NAD+ → Glycolate + 2 H+ + NADH | cytosol | 1.2.1.21 | - | -
Methylenetetrahydrofolate dehydrogenase (NADP) | 5,10-Methylenetetrahydrofolate + NADP+ ⇌ 5,10-Methenyltetrahydrofolate + NADPH | cytosol | 1.5.1.5 | WP_013538011.1 | -
Methenyltetrahydrofolate cyclohydrolase | H2O + 5,10-Methenyltetrahydrofolate ⇌ 10-Formyltetrahydrofolate + H+ | cytosol | 3.5.4.9 | WP_013538011.1 | -
Formyltetrahydrofolate deformylase | 10-Formyltetrahydrofolate + H2O → Formate + H+ + 5,6,7,8-Tetrahydrofolate | cytosol | 3.5.1.10 | WP_013537579.1 | -
Tetrahydrofolate aminomethyltransferase | H2O + 5,10-Methenyltetrahydrofolate → 5-Formyltetrahydrofolate + H+ | cytosol | 2.1.2.10 | WP_013537969.1 | -
5 formethyltetrahydrofolate cyclo ligase | 5-Formyltetrahydrofolate + ATP → ADP + 5,10-Methenyltetrahydrofolate + Phosphate | cytosol | 6.3.3.2 | WP_013537956.1 | -
Methylenetetrahydrofolate dehydrogenase  NAD | 5,10-Methylenetetrahydrofolate + NAD+ → 5,10-Methenyltetrahydrofolate + NADH | cytosol | 1.5.1.15 | WP_013538011.1 | -
5 10 methylenetetrahydrofolatereductase  NADPH | 2 H+ + 5,10-Methylenetetrahydrofolate + NADPH → 5-Methyltetrahydrofolate + NADP+ | cytosol | 1.5.1.20 | WP_013537672.1 | -

Genes: WP_013537956.1, WP_013537579.1, WP_013538011.1, WP_013537672.1, WP_013537969.1

Subsystem: Folate Metabolism